Pathway: Riboflavin metabolism - Eubacterium callanderi
KEGG pathway elm00740
Organism: Eubacterium callanderi (Prokaryotes > Bacteria > Clostridia > Eubacterium)
Genes are placed on KEGG's reference pathway by orthology. The organism may not use every step.
Class: Metabolism > Metabolism of cofactors and vitamins

Riboflavin biosynthesis, plants and bacteria, GTP => riboflavin/FMN/FAD (module M00125, partly present)
1) GTP => 2,5-Diamino-6-(5-phospho-D-ribosylamino)pyrimidin-4(3H)-one. GTP + 4 H2O <=> Formate + 2,5-Diamino-6-(5-phospho-D-ribosylamino)pyrimidin-4(3H)-one + 2 Orthophosphate (R00425, EC 3.5.4.25). Catalysed by 3,4-dihydroxy 2-butanone 4-phosphate synthase / GTP cyclohydrolase II: ELI_2293.
2) 2,5-Diamino-6-(5-phospho-D-ribosylamino)pyrimidin-4(3H)-one => 5-Amino-6-(5'-phosphoribosylamino)uracil. 2,5-Diamino-6-(5-phospho-D-ribosylamino)pyrimidin-4(3H)-one + H2O <=> 5-Amino-6-(5'-phosphoribosylamino)uracil + Ammonia (R03459, EC 3.5.4.26). Catalysed by diaminohydroxyphosphoribosylaminopyrimidine deaminase / 5-amino-6-(5-phosphoribosylamino)uracil reductase: ELI_2295.
3) 5-Amino-6-(5'-phosphoribosylamino)uracil => 5-Amino-6-(5'-phospho-D-ribitylamino)uracil. 5-Amino-6-(5'-phospho-D-ribitylamino)uracil + NADP+ <=> 5-Amino-6-(5'-phosphoribosylamino)uracil + NADPH + H+ (R03458, EC 1.1.1.193). Catalysed by diaminohydroxyphosphoribosylaminopyrimidine deaminase / 5-amino-6-(5-phosphoribosylamino)uracil reductase: ELI_2295.
4) 5-Amino-6-(5'-phospho-D-ribitylamino)uracil => 5-Amino-6-(1-D-ribitylamino)uracil. Reaction R07280. No gene is listed for this step.
5) New starting compound: D-Ribulose 5-phosphate => L-3,4-Dihydroxybutan-2-one 4-phosphate. D-Ribulose 5-phosphate <=> L-3,4-Dihydroxybutan-2-one 4-phosphate + Formate (R07281, EC 4.1.99.12). Catalysed by 3,4-dihydroxy 2-butanone 4-phosphate synthase / GTP cyclohydrolase II: ELI_2293.
6) 5-Amino-6-(1-D-ribitylamino)uracil + L-3,4-Dihydroxybutan-2-one 4-phosphate => 6,7-Dimethyl-8-(D-ribityl)lumazine. 5-Amino-6-(1-D-ribitylamino)uracil + L-3,4-Dihydroxybutan-2-one 4-phosphate <=> 6,7-Dimethyl-8-(D-ribityl)lumazine + 2 H2O + Orthophosphate (R04457, EC 2.5.1.78). Catalysed by 6,7-dimethyl-8-ribityllumazine synthase: ELI_2292.
7) 6,7-Dimethyl-8-(D-ribityl)lumazine => Riboflavin. 2 6,7-Dimethyl-8-(D-ribityl)lumazine <=> Riboflavin + 5-Amino-6-(1-D-ribitylamino)uracil (R00066, EC 2.5.1.9). Catalysed by riboflavin synthase: ELI_2294.
8) Riboflavin => FMN. ATP + Riboflavin <=> ADP + FMN (R00549, EC 2.7.1.26). Catalysed by riboflavin kinase / FMN adenylyltransferase: ELI_2473.
9) FMN => FAD. ATP + FMN <=> Diphosphate + FAD (R00161, EC 2.7.7.2). Catalysed by riboflavin kinase / FMN adenylyltransferase: ELI_2473.

Further reactions
Dimethylallyl diphosphate => Dimethylallyl phosphate. Dimethylallyl diphosphate + H2O <=> Dimethylallyl phosphate + Orthophosphate (R12896, EC 3.6.1.-). Catalysed by ADP-ribose diphosphatase: ELI_0246, ELI_2519.
Prenol => Dimethylallyl phosphate. Prenol + ATP <=> Dimethylallyl phosphate + ADP (R12897, EC 2.7.1.-). Catalysed by hydroxyethylthiazole kinase: ELI_3354.
